Protein glycosylation in Cryptosporidium parvum

Class: Protein modification. Proteins placed by automatic annotation (unreviewed entries).

Other members. Genes: cgd5_1340 (F0X4E5)
